Non-alcoholic fatty liver disease - Ursus americanus (American black bear)
KEGG pathway uar04932
Organism: Ursus americanus (American black bear) (Eukaryotes > Animals > Mammals > Carnivora)
Derived from the reference map by orthology, which does not show that the pathway is active here.
Class: Human Diseases > Endocrine and metabolic disease

Interactions and regulation (reference wiring, genes placed by orthology):
  TNF activates TNFRSF1A.
  TNFRSF1A indirectly activates NFKB1/RELA.
  NFKB1/RELA induces expression of IL6.
  IL6 activates IL6R.
  IL6R indirectly induces expression of SOCS3.
  SOCS3 inhibits IRS1/IRS2.
  IRS1/IRS2 activates PIK3CD group (PIK3CD, PIK3CA, PIK3CB, PIK3R2, PIK3R3, PIK3R1).
  PIK3CD group indirectly activates AKT2/AKT3/AKT1.
  AKT2/AKT3/AKT1 inhibits GSK3A/GSK3B by phosphorylation.
  INS activates INSR.
  INSR activates IRS1/IRS2.
  LEP activates LEPR.
  LEPR indirectly activates PRKAA1 group (PRKAA1, PRKAA2, PRKAB1, PRKAB2, PRKAG3, PRKAG2, PRKAG1).
  D-Glucose activates MLXIP/MLX/MLXIPL.
  MLXIP/MLX/MLXIPL induces expression of PKLR.
  NR1H3 binds RXRA.
  The complex of NR1H3 + RXRA induces expression of SREBF1.
  ADIPOQ activates ADIPOR2/ADIPOR1.
  ADIPOQ indirectly activates PPARA.
  ADIPOR2/ADIPOR1 indirectly activates PRKAA1 group.
  PPARA binds RXRA.
  Fatty acid indirectly activates PPARA, CDC42/123803163 [CDC42], RAC1, TNF, ERN1 and EIF2AK3.
  Fatty acid activates FASLG.
  TNF indirectly activates MAPK10/MAPK9/MAPK8.
  MAPK10/MAPK9/MAPK8 activates ITCH by phosphorylation.
  ITCH indirectly activates CASP8.
  CASP8 activates BID.
  BID indirectly activates CYCS/123782054 [CYC]/123798082 [CYC].
  CYCS/123782054 [CYC]/123798082 [CYC] indirectly activates CASP3 and CASP7.
  RAC1 activates MAP3K11.
  MAP3K11 indirectly activates MAPK10/MAPK9/MAPK8.
  MAPK10/MAPK9/MAPK8 activates FOS/JUN.
  CDC42/123803163 [CDC42] activates MAP3K11.
  EIF2AK3 phosphorylates EIF2S1.
  EIF2S1 activates ATF4.
  ATF4 activates DDIT3.
  DDIT3 activates BCL2L11.
  BCL2L11 activates BAX.
  ERN1 activates TRAF2 and XBP1.
  XBP1 induces expression of CEBPA.
  TRAF2 activates MAP3K5 and IKBKB.
  MAP3K5 activates MAPK10/MAPK9/MAPK8.
  IKBKB activates NFKB1/RELA.
  NFKB1/RELA induces expression of IL1A/IL1B and TNF.
  FASLG activates FAS.
  FAS indirectly activates CASP8.

Genes:
  SDHA (123799114): succinate dehydrogenase [ubiquinone] flavoprotein subunit, mitochondrial isoform X1 [K00234; EC 1.3.5.1]
  SDHB (123796770): succinate dehydrogenase [ubiquinone] iron-sulfur subunit, mitochondrial [K00235; EC 1.3.5.1]
  SDHC (123783229): succinate dehydrogenase cytochrome b560 subunit, mitochondrial [K00236]
  UQCRFS1 (123776651): cytochrome b-c1 complex subunit Rieske, mitochondrial [K00411; EC 7.1.1.8]
  CYTB (804840): cytochrome b [K00412]
  CYC1 (123779343): ubiquinol-cytochrome c reductase cytochrome c1 subunit [K00413]
  UQCRC1 (123779962): ubiquinol-cytochrome c reductase core subunit 1 [K00414]
  UQCRC2 (123778813): ubiquinol-cytochrome c reductase core subunit 2 [K00415]
  UQCRH (123793744): ubiquinol-cytochrome c reductase subunit 6 [K00416]
  UQCRB (123797864): ubiquinol-cytochrome c reductase subunit 7 [K00417]
  UQCRQ (123790360): ubiquinol-cytochrome c reductase subunit 8 [K00418]
  UQCR10 (123788258): ubiquinol-cytochrome c reductase subunit 9 [K00419]
  UQCR11 (123794011): ubiquinol-cytochrome c reductase subunit 10 [K00420]
  PIK3CD (123779078): phosphatidylinositol 4,5-bisphosphate 3-kinase catalytic subunit delta isoform isoform X1 [K00922; EC 2.7.1.153]
  PIK3CA (123786407): phosphatidylinositol 4,5-bisphosphate 3-kinase catalytic subunit alpha isoform [K00922; EC 2.7.1.153]
  PIK3CB (123788422): phosphatidylinositol 4,5-bisphosphate 3-kinase catalytic subunit beta isoform isoform X1 [K00922; EC 2.7.1.153]
  BAX (123776228): apoptosis regulator BAX isoform X1 [K02159]
  CASP3 (123784520): caspase-3 [K02187; EC 3.4.22.56]
  COX1 (804835): cytochrome c oxidase subunit I [K02256; EC 7.1.1.9]
  COX2 (804844): cytochrome c oxidase subunit II [K02261]
  COX3 (804841): cytochrome c oxidase subunit III [K02262]
  COX4I1 (123776617): cytochrome c oxidase subunit 4 [K02263]
  COX4I2 (123798702): cytochrome c oxidase subunit 4 [K02263]
  COX5A (123790674): cytochrome c oxidase subunit 5a [K02264]
  COX5B (123776038): cytochrome c oxidase subunit 5b [K02265]
  123784571: cytochrome c oxidase subunit 5b [K02265]
  COX6A2 (123784685): cytochrome c oxidase subunit 6a [K02266]
  COX6A1 (123788280): cytochrome c oxidase subunit 6a [K02266]
  123802677: cytochrome c oxidase subunit 6a [K02266]
  COX6B2 (123787036): cytochrome c oxidase subunit 6b [K02267]
  COX6B1 (123793890): cytochrome c oxidase subunit 6b [K02267]
  123798599: cytochrome c oxidase subunit 6b [K02267]
  COX6C (123797844): cytochrome c oxidase subunit 6c [K02268]
  COX7A2 (123796368): cytochrome c oxidase subunit 7a [K02270]
  COX7A1 (123797362): cytochrome c oxidase subunit 7a [K02270]
  COX7A2L (123799794): cytochrome c oxidase subunit 7a [K02270]
  COX7B (123794870): cytochrome c oxidase subunit 7b [K02271]
  123799314: cytochrome c oxidase subunit 7b [K02271]
  COX7B2 (123803988): cytochrome c oxidase subunit 7b [K02271]
  123789241: cytochrome c oxidase subunit 7c [K02272]
  COX7C (123791502): cytochrome c oxidase subunit 7c [K02272]
  COX8A (123778503): cytochrome c oxidase subunit 8 [K02273]
  123803966: cytochrome c oxidase subunit 8 [K02273]
  NFKB1 (123788912): nuclear factor NF-kappa-B p105 subunit isoform X1 [K02580]
  PIK3R2 (123779926): phosphatidylinositol 3-kinase regulatory subunit beta [K02649]
  PIK3R3 (123793748): phosphatidylinositol 3-kinase regulatory subunit gamma isoform X1 [K02649]
  PIK3R1 (123800228): phosphatidylinositol 3-kinase regulatory subunit alpha isoform X1 [K02649]
  GSK3B (123784023): glycogen synthase kinase-3 beta isoform X1 [K03083; EC 2.7.11.26]
  TNF (123791076): tumor necrosis factor [K03156]
  TNFRSF1A (123781572): tumor necrosis factor receptor superfamily member 1A [K03158]
  TRAF2 (123796334): TNF receptor-associated factor 2 isoform X1 [K03173; EC 2.3.2.27]
  EIF2S1 (123800625): eukaryotic translation initiation factor 2 subunit 1 [K03237]
  NDUFS1 (123798236): NADH-ubiquinone oxidoreductase 75 kDa subunit, mitochondrial [K03934; EC 7.1.1.2]
  NDUFS2 (123783503): NADH dehydrogenase [ubiquinone] iron-sulfur protein 2, mitochondrial [K03935; EC 7.1.1.2]
  NDUFS3 (123785035): NADH dehydrogenase [ubiquinone] iron-sulfur protein 3, mitochondrial [K03936; EC 7.1.1.2]
  NDUFS4 (123803707): NADH dehydrogenase [ubiquinone] iron-sulfur protein 4, mitochondrial [K03937]
  NDUFS5 (123776125): NADH dehydrogenase [ubiquinone] iron-sulfur protein 5 [K03938]
  NDUFS6 (123799093): NADH dehydrogenase [ubiquinone] iron-sulfur protein 6, mitochondrial isoform X1 [K03939]
  NDUFS7 (123794024): NADH dehydrogenase [ubiquinone] iron-sulfur protein 7, mitochondrial [K03940; EC 7.1.1.2]
  NDUFS8 (123778395): NADH dehydrogenase [ubiquinone] iron-sulfur protein 8, mitochondrial isoform X1 [K03941; EC 7.1.1.2]
  NDUFV1 (123778416): NADH dehydrogenase [ubiquinone] flavoprotein 1, mitochondrial isoform X1 [K03942; EC 7.1.1.2]
  NDUFV2 (123789911): NADH dehydrogenase [ubiquinone] flavoprotein 2, mitochondrial [K03943; EC 7.1.1.2]
  NDUFV3 (123777477): NADH dehydrogenase [ubiquinone] flavoprotein 3, mitochondrial isoform X1 [K03944]
  NDUFA1 (123785620): NADH dehydrogenase [ubiquinone] 1 alpha subcomplex subunit 1 [K03945]
  123787661: NADH dehydrogenase (ubiquinone) 1 alpha subcomplex subunit 1 [K03945]
  123794646: NADH dehydrogenase (ubiquinone) 1 alpha subcomplex subunit 1 [K03945]
  123795955: NADH dehydrogenase (ubiquinone) 1 alpha subcomplex subunit 1 [K03945]
  123798818: NADH dehydrogenase (ubiquinone) 1 alpha subcomplex subunit 1 [K03945]
  123799762: NADH dehydrogenase (ubiquinone) 1 alpha subcomplex subunit 1 [K03945]
  NDUFA2 (123790272): NADH dehydrogenase [ubiquinone] 1 alpha subcomplex subunit 2 [K03946]
  NDUFA3 (123786983): NADH dehydrogenase [ubiquinone] 1 alpha subcomplex subunit 3 [K03947]
  123793221: NADH dehydrogenase (ubiquinone) 1 alpha subcomplex subunit 3 [K03947]
  123780485: NADH dehydrogenase (ubiquinone) 1 alpha subcomplex subunit 4 [K03948]
  123786465: NADH dehydrogenase (ubiquinone) 1 alpha subcomplex subunit 4 [K03948]
  COXFA4L2 (123787225): NADH dehydrogenase [ubiquinone] 1 alpha subcomplex subunit 4-like 2 [K03948]
  COXFA4 (123789236): cytochrome c oxidase subunit NDUFA4 [K03948]
  NDUFA5 (123789009): NADH dehydrogenase [ubiquinone] 1 alpha subcomplex subunit 5 isoform X1 [K03949]
  NDUFA6 (123780547): NADH dehydrogenase [ubiquinone] 1 alpha subcomplex subunit 6 [K03950]
  NDUFA7 (123777567): NADH dehydrogenase [ubiquinone] 1 alpha subcomplex subunit 7 [K03951]
  NDUFA8 (123788004): NADH dehydrogenase [ubiquinone] 1 alpha subcomplex subunit 8 [K03952]
  NDUFA9 (123781567): NADH dehydrogenase [ubiquinone] 1 alpha subcomplex subunit 9, mitochondrial isoform X1 [K03953]
  NDUFA10 (123790007): NADH dehydrogenase [ubiquinone] 1 alpha subcomplex subunit 10, mitochondrial isoform X1 [K03954]
  NDUFAB1 (123778825): acyl carrier protein, mitochondrial [K03955]
  NDUFA11 (123779018): NADH dehydrogenase [ubiquinone] 1 alpha subcomplex subunit 11 [K03956]
  123778638: NADH dehydrogenase (ubiquinone) 1 beta subcomplex subunit 1 [K03957]
  NDUFB1 (123798882): NADH dehydrogenase [ubiquinone] 1 beta subcomplex subunit 1 [K03957]
  NDUFB2 (123788874): NADH dehydrogenase [ubiquinone] 1 beta subcomplex subunit 2, mitochondrial [K03958]
  NDUFB3 (123798195): NADH dehydrogenase [ubiquinone] 1 beta subcomplex subunit 3 [K03959]
  NDUFB4 (123784016): NADH dehydrogenase [ubiquinone] 1 beta subcomplex subunit 4 [K03960]
  NDUFB5 (123786415): NADH dehydrogenase [ubiquinone] 1 beta subcomplex subunit 5, mitochondrial [K03961]
  NDUFB6 (123781024): NADH dehydrogenase [ubiquinone] 1 beta subcomplex subunit 6 isoform X1 [K03962]
  NDUFB7 (123801757): NADH dehydrogenase [ubiquinone] 1 beta subcomplex subunit 7 [K03963]
  NDUFB8 (123795870): NADH dehydrogenase [ubiquinone] 1 beta subcomplex subunit 8, mitochondrial [K03964]
  NDUFB9 (123797719): NADH dehydrogenase [ubiquinone] 1 beta subcomplex subunit 9 [K03965]
  NDUFB10 (123783789): NADH dehydrogenase [ubiquinone] 1 beta subcomplex subunit 10 [K03966]
  NDUFC1 (123793273): NADH dehydrogenase [ubiquinone] 1 subunit C1, mitochondrial [K03967]
  NDUFC2 (123804239): NADH dehydrogenase [ubiquinone] 1 subunit C2 [K03968]
  ATF4 (123780649): cyclic AMP-dependent transcription factor ATF-4 [K04374]
  FOS (123798968): proto-oncogene c-Fos [K04379]
  IL1A (123799742): interleukin-1 alpha [K04383]
  FASLG (123803052): tumor necrosis factor ligand superfamily member 6 [K04389]
  FAS (123795545): tumor necrosis factor receptor superfamily member 6 [K04390]
  RAC1 (123802589): ras-related C3 botulinum toxin substrate 1 [K04392]
  CDC42 (123782153): cell division control protein 42 homolog isoform X1 [K04393]
  123803163: cell division control protein 42 homolog [K04393]
  CASP7 (123795973): caspase-7 [K04397; EC 3.4.22.60]
  CASP8 (123798200): caspase-8 isoform X1 [K04398; EC 3.4.22.61]
  MAP3K11 (123778278): mitogen-activated protein kinase kinase kinase 11 [K04419; EC 2.7.11.25]
  MAP3K5 (123803353): mitogen-activated protein kinase kinase kinase 5 isoform X1 [K04426; EC 2.7.11.25]
  MAPK10 (123788054): mitogen-activated protein kinase 10 isoform X1 [K04440; EC 2.7.11.24]
  MAPK9 (123790496): mitogen-activated protein kinase 9 isoform X1 [K04440; EC 2.7.11.24]
  MAPK8 (123800287): mitogen-activated protein kinase 8 isoform X1 [K04440; EC 2.7.11.24]
  MAPK13 (123776209): mitogen-activated protein kinase 13 [K04441; EC 2.7.11.24]
  MAPK14 (123776212): mitogen-activated protein kinase 14 isoform X1 [K04441; EC 2.7.11.24]
  MAPK12 (123803776): mitogen-activated protein kinase 12 [K04441; EC 2.7.11.24]
  MAPK11 (123803793): mitogen-activated protein kinase 11 [K04441; EC 2.7.11.24]
  JUN (123795376): transcription factor AP-1 [K04448]
  DDIT3 (123787214): DNA damage-inducible transcript 3 protein [K04452]
  AKT2 (123784096): RAC-beta serine/threonine-protein kinase isoform X1 [K04456; EC 2.7.11.1]
  AKT3 (123791373): RAC-gamma serine/threonine-protein kinase isoform X1 [K04456; EC 2.7.11.1]
  AKT1 (123793473): RAC-alpha serine/threonine-protein kinase isoform X1 [K04456; EC 2.7.11.1]
  IL1B (123799741): interleukin-1 beta [K04519]
  INS (123775502): insulin [K04526]
  INSR (123777569): insulin receptor isoform X1 [K04527; EC 2.7.10.1]
  SOCS3 (123803186): suppressor of cytokine signaling 3 [K04696]
  BID (123778036): BH3-interacting domain death agonist isoform X1 [K04726]
  RELA (123778302): transcription factor p65 [K04735]
  IL6R (123783236): interleukin-6 receptor subunit alpha isoform X1 [K05055]
  LEPR (123795343): leptin receptor isoform X1 [K05062]
  IL6 (123788681): interleukin-6 [K05405]
  LEP (123789555): leptin [K05424]
  ITCH (123798221): E3 ubiquitin-protein ligase Itchy homolog isoform X1 [K05632; EC 2.3.2.26]
  IRS2 (123776714): insulin receptor substrate 2 [K07187]
  SREBF1 (123779728): sterol regulatory element-binding protein 1 isoform X1 [K07197]
  PRKAA1 (123785508): 5'-AMP-activated protein kinase catalytic subunit alpha-1 isoform X1 [K07198; EC 2.7.11.31]
  PRKAA2 (123795384): 5'-AMP-activated protein kinase catalytic subunit alpha-2 isoform X1 [K07198; EC 2.7.11.31]
  PRKAB1 (123788293): 5'-AMP-activated protein kinase subunit beta-1 [K07199]
  PRKAB2 (123802720): 5'-AMP-activated protein kinase subunit beta-2 isoform X1 [K07199]
  PRKAG3 (123779467): 5'-AMP-activated protein kinase subunit gamma-3 [K07200]
  PRKAG2 (123788759): 5'-AMP-activated protein kinase subunit gamma-2 isoform X1 [K07200]
  PRKAG1 (123794785): 5'-AMP-activated protein kinase subunit gamma-1 isoform X1 [K07200]
  IKBKB (123780295): inhibitor of nuclear factor kappa-B kinase subunit beta isoform X1 [K07209; EC 2.7.11.10]
  PPARA (123780901): peroxisome proliferator-activated receptor alpha isoform X1 [K07294]
  ADIPOQ (123801288): adiponectin [K07296]
  ADIPOR2 (123777862): adiponectin receptor protein 2 [K07297]
  ADIPOR1 (123785731): adiponectin receptor protein 1 [K07297]
  CYP2E1 (123800068): cytochrome P450 2E1 [K07415; EC 1.14.14.-]
  RXRA (123775752): retinoic acid receptor RXR-alpha isoform X1 [K08524]
  PPARG (123801980): peroxisome proliferator-activated receptor gamma isoform X1 [K08530]
  NR1H3 (123785017): liver X receptor alpha [K08536]
  123782054: cytochrome c [K08738]
  CYCS (123789159): cytochrome c [K08738]
  123798082: cytochrome c [K08738]
  GSK3A (123779867): glycogen synthase kinase-3 alpha [K08822; EC 2.7.11.26]
  ERN1 (123802936): serine/threonine-protein kinase/endoribonuclease IRE1 [K08852; EC 2.7.11.1, 3.1.26.-]
  EIF2AK3 (123799721): eukaryotic translation initiation factor 2-alpha kinase 3 [K08860; EC 2.7.11.1]
  XBP1 (123788139): LOW QUALITY PROTEIN: X-box-binding protein 1 [K09027]
  CEBPA (123791396): CCAAT/enhancer-binding protein alpha [K09055]
  MLXIP (123779484): MAX-like protein X [K09113]
  MLX (123781958): MAX-like protein X [K09113]
  MLXIPL (123784743): MAX-like protein X [K09113]
  CXCL8 (123789115): interleukin-8 [K10030]
  NDUFB11 (123787627): NADH dehydrogenase [ubiquinone] 1 beta subcomplex subunit 11, mitochondrial [K11351]
  NDUFA12 (123780731): NADH dehydrogenase [ubiquinone] 1 alpha subcomplex subunit 12 [K11352]
  123803761: NADH dehydrogenase (ubiquinone) 1 alpha subcomplex subunit 12 [K11352]
  NDUFA13 (123779949): NADH dehydrogenase [ubiquinone] 1 alpha subcomplex subunit 13 [K11353]
  PKLR (123783411): pyruvate kinase PKLR isoform X1 [K12406; EC 2.7.1.40]
  TGFB1 (123781846): transforming growth factor beta-1 proprotein isoform X1 [K13375]
  IRS1 (123778092): insulin receptor substrate 1 [K16172]
  BCL2L11 (123799764): bcl-2-like protein 11 isoform X1 [K16341]
